Transferases: transferring aldehyde or ketonic groups (EC 2.2) in the metabolic network seed_Seed190304_1 of Fusobacterium nucleatum subsp. nucleatum (strain ATCC 25586 / DSM 15643 / BCRC 10681 / CIP 101130 / JCM 8532 / KCTC 2640 / LMG 13131 / VPI 4355)

- Sedoheptulose-7-phosphate:D-glyceraldehyde-3-phosphate glycolaldehyde transferase (rxn01200): alpha-D-ribofuranose 5-phosphate + D-xylulose 5-phosphate <=> D-glyceraldehyde 3-phosphate + 2 H(+) + D-sedoheptulose 7-phosphate [cytoplasm]. Genes: peg.880 and peg.881. EC 2.2.1.1
- D-Fructose 6-phosphate:D-glyceraldehyde-3-phosphate glycolaldehyde transferase (rxn00785): beta-D-fructose 6-phosphate + D-glyceraldehyde 3-phosphate <=> D-xylulose 5-phosphate + D-erythrose 4-phosphate [cytoplasm]. Genes: peg.880 and peg.881. EC 2.2.1.1
- 1-Deoxy-D-xylulose-5-phosphate pyruvate-lyase (carboxylating) (rxn03909): D-glyceraldehyde 3-phosphate + H(+) + pyruvate => CO2 + 1-deoxy-D-xylulose 5-phosphate [cytoplasm]. Genes: peg.2037 or peg.1784. EC 2.2.1.7
